UDP-N-acetyl-alpha-D-glucosamine biosynthesis in Planktothrix serta PCC 8927

Class: Nucleotide-sugar biosynthesis. Proteins placed by automatic annotation (unreviewed entries).

Sub-pathway: UDP-N-acetyl-alpha-D-glucosamine from N-acetyl-alpha-D-glucosamine 1-phosphate
Step 1 of 1: UDP-N-acetylglucosamine diphosphorylase (EC 2.7.7.23); glucosamine-1-phosphate N-acetyltransferase (EC 2.3.1.157). Genes: glmU (PL8927_760150, A0A7Z9E306)
  N-acetyl-alpha-D-glucosamine 1-phosphate + UTP + H(+) = UDP-N-acetyl-alpha-D-glucosamine + diphosphate [RHEA:13509]
  alpha-D-glucosamine 1-phosphate + acetyl-CoA = N-acetyl-alpha-D-glucosamine 1-phosphate + CoA + H(+) [RHEA:13725]
